Target: Tle6
Organism: Mus musculus (translated from human by orthology)
Evidence: text mining, prediction, high-throughput screens or automatic expansion of pathway diagrams; not curated as such by hand
Identifier: Q9WVB3
Protein name: Transducin-like enhancer protein 6

Text-mined or predicted regulation:
- Foxg1 (Forkhead box protein G1) induces transcription of Tle6 [ExTRI; PMID 16314515]
- Hlf (Transcription factor HLF) induces transcription of Tle6 [GEREDB; PMID 11486032]
- Pax6 (Paired box protein Pax-6) induces transcription of Tle6 [ExTRI; PMID 23990468]
- Tcf3 induces transcription of Tle6 [ExTRI, GEREDB; PMID 11486032]
- Transcription factors without a cited paper, each regulates transcription of Tle6: Ctcf, E2f1, Ets1, Fos, Foxp1, Mitf, Stat1, Tfap2c, Znf263 [PAZAR, DoRothEA confidence D]; Klf9, Mycn, Sp4 [ReMap, DoRothEA confidence D]